Pantothenate and CoA biosynthesis - Mucilaginibacter saanensis
KEGG pathway msae00770
Organism: Mucilaginibacter saanensis (Prokaryotes > Bacteria > Bacteroidota > Mucilaginibacter)
Projected from a reference pathway through KEGG orthologs, so not all of it need apply to this organism.
Only part of this genome's gene assignments is listed here.
Class: Metabolism > Metabolism of cofactors and vitamins

[Reactions]
- L-Aspartate => beta-Alanine. L-Aspartate <=> beta-Alanine + CO2 (R00489, EC 4.1.1.11). Catalysed by aspartate 1-decarboxylase: panD (HDF21_06335).
- Pyruvate => (S)-2-Acetolactate. (S)-2-Acetolactate + CO2 <=> 2 Pyruvate (R00226, EC 2.2.1.6). Catalysed by acetolactate synthase I/III small subunit: ilvN (HDF21_04435).
